Enterobactin biosynthesis in Cystobacter fuscus DSM 2262

Class: Siderophore biosynthesis. Proteins placed by automatic annotation (unreviewed entries).

Member. Genes: D187_000304 (S9PQT9)
  apo-[peptidyl-carrier protein] + CoA = holo-[peptidyl-carrier protein] + adenosine 3',5'-bisphosphate + H(+) [RHEA:46228]
  apo-[aryl-carrier protein] + CoA = holo-[aryl-carrier protein] + adenosine 3',5'-bisphosphate + H(+) [RHEA:48404]
